Organism: Tripterygium wilfordii
Source: MapMan bin assignment (PLAZA 5.0)

Genes assigned to this bin (2):
- TWI18G1250
- TWI81G0569

MapMan bin: Chromatin organisation > DNA methylation > RNA-independent DNA methylation > regulatory cofactor (ORTH/VIM)
Identifier: 12.5.2.3
Parent bin: Chromatin organisation > DNA methylation > RNA-independent DNA methylation
